Photosynthesis > calvin cycle > phosphopentose epimerase
Avicennia marina, MapMan bin assignment (PLAZA 5.0)

Identifier: 1.2.10
Parent bin: Photosynthesis > calvin cycle

Genes assigned to this bin (1):
- MSTRG.23005
